Organism: Secundilactobacillus oryzae JCM 18671. Proteins placed by automatic annotation (unreviewed entries).

Sub-pathway: isopentenyl diphosphate from 1-deoxy-D-xylulose 5-phosphate
Step 3 of 6: 4-(cytidine 5'-diphospho)-2-C-methyl-D-erythritol kinase (EC 2.7.1.148). Genes: ipk (LOSG293_050490, A0A081BH61)
  4-CDP-2-C-methyl-D-erythritol + ATP = 4-CDP-2-C-methyl-D-erythritol 2-phosphate + ADP + H(+) [RHEA:18437]

Pathway: isopentenyl diphosphate biosynthesis via DXP pathway (isoprenoid biosynthesis) in Secundilactobacillus oryzae JCM 18671.
